Regulon: AGL17 targets
Species: Arabidopsis thaliana
Database: PlantRegMap
Transcription factor gene: AT2G22630

Targets from ChIP-seq or literature (2):
AP1, LFY
